Mfrp
Organism: Mus musculus (translated from human by orthology)
Evidence: text mining, prediction, high-throughput screens or automatic expansion of pathway diagrams; not curated as such by hand
Identifier: Q8K480
Protein name: Membrane frizzled-related protein

Text-mined or predicted regulation:
- Transcription factors without a cited paper, each regulates transcription of Mfrp: Ctcf, Egr1 [PAZAR, DoRothEA confidence D]